Organism: Crypturellus soui. Proteins placed by automatic annotation (unreviewed entries).

Sub-pathway: isocitrate from oxaloacetate
Step 1 of 2: citrate synthase (unknown stereospecificity) (EC 2.3.3.16); citrate (Si)-synthase (EC 2.3.3.1). Genes: Cs (CRYSOU_R01665, A0A7K4KCD8)
  oxaloacetate + acetyl-CoA + H2O = citrate + CoA + H(+) [RHEA:16845]
Step 2 of 2: aconitate hydratase (EC 4.2.1.3). Genes: Aco2 (CRYSOU_R12384, A0A7K4JYU4)
  citrate = D-threo-isocitrate [RHEA:10336]

Sub-pathway: succinate from succinyl-CoA (ligase route)
Step 1 of 1: succinate--CoA ligase (ADP-forming) (EC 6.2.1.5). Genes: Sucla2 (CRYSOU_R02672, A0A7K4KXD9)
  succinate + ATP + CoA = succinyl-CoA + ADP + phosphate [RHEA:17661]
Step 1 of 1: succinate--CoA ligase (GDP-forming) (EC 6.2.1.4). Genes: Suclg2 (CRYSOU_R05852, A0A7K4K6L5)
  GTP + succinate + CoA = succinyl-CoA + GDP + phosphate [RHEA:22120]

Sub-pathway: fumarate from succinate (eukaryal route)
Step 1 of 1: succinate dehydrogenase (EC 1.3.5.1). Genes: Sdhb (CRYSOU_R04061, A0A7K4K274)
  a quinone + succinate = fumarate + a quinol [RHEA:40523]

Sub-pathway: (S)-malate from fumarate
Step 1 of 1: fumarate hydratase (EC 4.2.1.2). Genes: Fh (CRYSOU_R06772, A0A7K4KYJ6)
  (S)-malate = fumarate + H2O [RHEA:12460]

Pathway: tricarboxylic acid cycle (carbohydrate metabolism) in Crypturellus soui.
